One subsystem of 2508708.3 (emmamglass/ProbioticsAndWomensHealth), a genome-scale metabolic model of Lactobacillus mulieris: 5 reactions and 8 genes.
The model file names no subsystems; reactions are grouped by the subsystem or pathway that their identifiers have in BiGG, VMH, KEGG or MetaCyc, so a group may be only a fragment of its pathway.
Identifiers like ljf:FI9785_1548 are KEGG genes, often of other species, which seem to stand in for this genome's matching genes.

1. primary_alcohol:NAD+ oxidoreductase, EC 1.1.1.1, 1.1.1.71
   1-Alcohol + NAD ⇌ RCHO + NADH + H+  (cytosol)
   Genes: ljf:FI9785_1548 or spei:EHW89_08225 or ljo:LJ_1766

2. Acetyl-Coa C-Acyltransferase, Putative / 3-Ketoacyl-Coa Thiolase, Putative, EC 2.3.1.9
   2 Acetyl-CoA ⇌ CoA + Acetoacetyl-CoA  (cytosol)
   Genes: lje:BUE77_02950

3. Long-Chain-3-Hydroxyacyl-Coa Dehydrogenase, EC 1.1.1.211, 1.1.1.35
   (S)-3-Hydroxybutyryl-CoA + NAD ⇌ Acetoacetyl-CoA + NADH + H+  (cytosol)
   Genes: lje:BUE77_06845

4. Butanoyl-CoA:oxygen 2-oxidoreductase, EC 1.3.3.6, 1.3.8.1, 1.3.99.-
   FAD + Butyryl-CoA ⇌ Crotonyl-CoA + FADH2  (cytosol)
   Genes: roc:HF520_07045 or fnu:FN1424

5. Probable Enoyl-Coa Hydratase/Isomerase, EC 4.2.1.-, 4.2.1.17, 4.2.1.55
   H2O + Crotonyl-CoA ⇌ (S)-3-Hydroxybutyryl-CoA  (cytosol)
   Genes: dex:HWD60_13890

Subsystem: Fatty Acid Degradation